A KEGG organism pathway
Organism: Pseudochrobactrum sp. XF203 (Prokaryotes > Bacteria > Alphaproteobacteria > Pseudochrobactrum)
Genes are placed on KEGG's reference pathway by orthology. The organism may not use every step.

## Reactions
  Succinate + Quinone => Fumarate + Hydroquinone. Quinone + Succinate <=> Hydroquinone + Fumarate (R02164, EC 1.3.5.1). Catalysed by succinate dehydrogenase flavoprotein subunit: sdhA (LDL70_14775); succinate dehydrogenase iron-sulfur subunit: LDL70_14770; succinate dehydrogenase cytochrome b subunit: sdhC (LDL70_14785); succinate dehydrogenase membrane anchor subunit: sdhD (LDL70_14780).
  Ubiquinone + NADH + H+ => Ubiquinol + NAD+. Ubiquinone + NADH + H+ + 4 H+ <=> Ubiquinol + NAD+ + 4 H+ (R11945, EC 7.1.1.2). Catalysed by NADH-quinone oxidoreductase subunit A: LDL70_05400; NADH-quinone oxidoreductase subunit B: LDL70_05405; NADH-quinone oxidoreductase subunit C: LDL70_05410; NADH-quinone oxidoreductase subunit D: LDL70_05420; NADH-quinone oxidoreductase subunit F: nuoF (LDL70_05430); NADH-quinone oxidoreductase subunit G: nuoG (LDL70_05435); NADH-quinone oxidoreductase subunit H: nuoH (LDL70_05440); NADH-quinone oxidoreductase subunit I: nuoI (LDL70_05445); NADH-quinone oxidoreductase subunit J: LDL70_05450; NADH-quinone oxidoreductase subunit K: nuoK (LDL70_05455); NADH-quinone oxidoreductase subunit L: nuoL (LDL70_05460); NADH-quinone oxidoreductase subunit M: LDL70_05465; NADH-quinone oxidoreductase subunit N: nuoN (LDL70_05470).

## Other genes on the map
  LDL70_00170: NAD(P)/FAD-dependent oxidoreductase [K03885; EC 1.6.5.9]
  petA (LDL70_10595): (GenBank) ubiquinol-cytochrome c reductase iron-sulfur subunit [K00411; EC 7.1.1.8]
  LDL70_10590: cytochrome b N-terminal domain-containing protein [K00412]
  LDL70_10585: cytochrome c1 [K00413]
  LDL70_03640: heme o synthase [K02257; EC 2.5.1.141]
  cyoD (LDL70_00205): (GenBank) cytochrome o ubiquinol oxidase subunit IV [K02300]
  LDL70_03655: cytochrome c oxidase subunit 3 [K02276; EC 7.1.1.9]
  ctaD (LDL70_03635): (GenBank) cytochrome c oxidase subunit I [K02274; EC 7.1.1.9]
  coxB (LDL70_03630): (GenBank) cytochrome c oxidase subunit II [K02275; EC 7.1.1.9]
  LDL70_03650: cytochrome c oxidase assembly protein [K02258]
  LDL70_05280: COX15/CtaA family protein [K02259; EC 1.17.99.9]
  ccoN (LDL70_01345): (GenBank) cytochrome-c oxidase, cbb3-type subunit I [K00404; EC 7.1.1.9]
  ccoO (LDL70_01340): (GenBank) cytochrome-c oxidase, cbb3-type subunit II [K00405]
  LDL70_01335: CcoQ/FixQ family Cbb3-type cytochrome c oxidase assembly chaperone [K00407]
  ccoP (LDL70_01330): (GenBank) cytochrome-c oxidase, cbb3-type subunit III [K00406]
  cyoC (LDL70_00200): (GenBank) cytochrome o ubiquinol oxidase subunit III [K02299]
  cyoB (LDL70_00195): (GenBank) cytochrome o ubiquinol oxidase subunit I [K02298; EC 7.1.1.3]
  cyoA (LDL70_00190): (GenBank) ubiquinol oxidase subunit II [K02297; EC 7.1.1.3]
  LDL70_04400: cytochrome ubiquinol oxidase subunit I [K00425; EC 7.1.1.7]
  LDL70_17135: cytochrome ubiquinol oxidase subunit I [K00425; EC 7.1.1.7]
  cydB (LDL70_04405): (GenBank) cytochrome d ubiquinol oxidase subunit II [K00426; EC 7.1.1.7]
  cydB (LDL70_17140): (GenBank) cytochrome d ubiquinol oxidase subunit II [K00426; EC 7.1.1.7]
  cydX (LDL70_17145): (GenBank) cytochrome bd-I oxidase subunit CydX [K00424; EC 7.1.1.7]
  LDL70_00075: cytochrome c family protein [K08738]
  LDL70_01095: cytochrome c family protein [K08738]
  LDL70_06900: cytochrome c family protein [K08738]
  atpA (LDL70_13645): (GenBank) F0F1 ATP synthase subunit alpha [K02111; EC 7.1.2.2, 7.2.2.1]
  atpD (LDL70_13635): (GenBank) F0F1 ATP synthase subunit beta [K02112; EC 7.1.2.2, 7.2.2.1]
  LDL70_13640: F0F1 ATP synthase subunit gamma [K02115]
  LDL70_13650: F0F1 ATP synthase subunit delta [K02113]
  LDL70_13630: F0F1 ATP synthase subunit epsilon [K02114]
  LDL70_02795: F0F1 ATP synthase subunit A [K02108]
  LDL70_08415: F0F1 ATP synthase subunit A [K02108]
  LDL70_02805: F0F1 ATP synthase subunit B [K02109]
  LDL70_02810: F0F1 ATP synthase subunit B [K02109]
  LDL70_02800: F0F1 ATP synthase subunit C [K02110]
  ppa (LDL70_14600): (GenBank) inorganic diphosphatase [K01507; EC 3.6.1.1]
  LDL70_05005: RNA degradosome polyphosphate kinase [K00937; EC 2.7.4.1]

Name of this pathway: Oxidative phosphorylation - Pseudochrobactrum sp. XF203
KEGG pathway psxf00190
Class: Metabolism > Energy metabolism

## Modules complete in this genome
  Cytochrome c oxidase, cbb3-type (M00156)
  Cytochrome bd ubiquinol oxidase (M00153)
  Succinate dehydrogenase, prokaryotes (M00149)
  Cytochrome bc1 complex respiratory unit (M00151)
  Cytochrome c oxidase, prokaryotes (M00155)
  Cytochrome o ubiquinol oxidase (M00417)
  F-type ATPase, prokaryotes and chloroplasts (M00157)
